Flp/Tad pili in Hartmannibacter diazotrophicus E19T

Genome GCF_900231165.1 (Alphaproteobacteria); 10 of 12 orthologous groups present.

- CpaA, Flp/Tad pilus assembly peptidase CpaA/TadV (COG4960): HDIA_RS04390 (WP_245884159.1, 172 aa)
- CpaB, Flp/Tad pilus assembly protein CpaB/RcpC (COG3745): HDIA_RS04385 (WP_099554723.1, 257 aa)
- CpaC, Flp/Tad pilus assembly secretin CpaC/RcpA (COG4964): HDIA_RS04380 (WP_197708099.1, 458 aa), HDIA_RS25095 (WP_157775198.1, 155 aa)
- CpaE, Flp/Tad pilus assembly ATPase CpaE/TadZ, contains N-terminal REC/TadZ_N domain (COG4963): HDIA_RS04370 (WP_197708098.1, 430 aa)
- CpaF, Flp/Tad pilus assembly ATPase CpaF/TadA (COG4962): HDIA_RS04365 (WP_099554717.1, 493 aa), HDIA_RS08290 (WP_099555745.1, 327 aa), HDIA_RS24920 (WP_099559208.1, 323 aa)
- Flp, Flp/Tad pilus pilin protein Flp (COG3847): HDIA_RS04395 (WP_099554725.1, 55 aa)
- TadB, Flp/Tad pilus assembly platform protein TadB (COG4965): HDIA_RS04360 (WP_099554716.1, 335 aa)
- TadC, Flp/Tad pilus assembly platform protein TadC (COG2064): HDIA_RS04355 (WP_099554714.1, 324 aa)
- TadD, Flp/Tad pilus assembly pilotin TadD, contains TPR repeats (COG5010): HDIA_RS04345 (WP_210202877.1, 258 aa), HDIA_RS04500 (WP_099554766.1, 661 aa), HDIA_RS17530 (WP_157775714.1, 544 aa)
- TadE, Flp/Tad pilus assembly protein TadE/TadG (TadG includes C-terminal von Willebrand factor A (vWFA) domain) (COG4961): HDIA_RS23580 (WP_281259971.1, 440 aa), HDIA_RS23585 (WP_162292687.1, 444 aa), HDIA_RS23595 (WP_157775799.1, 205 aa), HDIA_RS25915 (WP_099558452.1, 178 aa)
Not found in this genome: RcpB (COG6008), TadF (COG6007)
